Gluconeogenesis in Geobacillus genomosp. 3

Class: Carbohydrate biosynthesis. Proteins placed by automatic annotation (unreviewed entries).

Member: glucose-6-phosphate isomerase (EC 5.3.1.9). Genes: pgi (M493_15215, S5Z2J1), pgi (M493_16775, S5Z9N5)
  alpha-D-glucose 6-phosphate = beta-D-fructose 6-phosphate [RHEA:11816]
Member: triose-phosphate isomerase (EC 5.3.1.1). Genes: tpiA (M493_15920, S5ZGF0)
  D-glyceraldehyde 3-phosphate = dihydroxyacetone phosphate [RHEA:18585]
Member: phosphoenolpyruvate carboxykinase (ATP) (EC 4.1.1.49). Genes: pckA (M493_14750, S5ZRY6)
  oxaloacetate + ATP = phosphoenolpyruvate + ADP + CO2 [RHEA:18617]
Member: L-serine ammonia-lyase (EC 4.3.1.17). Genes: M493_06010 (S5ZMB4)
  L-serine = pyruvate + NH4(+) [RHEA:19169]
